One subsystem of EMBL GEMs Microbacterium ginsengisoli DSM 18659, a genome-scale metabolic model of Microbacterium ginsengisoli DSM 18659: 3 reactions and 4 genes.
The model file names no subsystems; reactions are grouped by the subsystem or pathway that their identifiers have in BiGG, VMH, KEGG or MetaCyc, so a group may be only a fragment of its pathway.

- Dihydroxyacetone phosphate → Methylglyoxal + Phosphate in the cytosol. Methylglyoxal synthase (EC 4.2.3.3), encoded by RR49_RS05630 [WP_045247096_1] (can also be spontaneous).
- H+ + Methylglyoxal + NADPH → Acetol + NADP+ in the cytosol. Aldose reductase (methylglyoxal) (EC 1.1.1.-), encoded by RR49_RS03515 [WP_045246679_1] or RR49_RS13155 [WP_045248529_1].
- H+ + Methylglyoxal + NADPH → L-Lactaldehyde + NADP+ in the cytosol. L-Lactaldehyde:NADP+ 1-oxidoreductase (EC 1.2.1.49), encoded by RR49_RS09180 [WP_045247846_1].

Genes: RR49_RS03515, RR49_RS13155, RR49_RS09180, RR49_RS05630

Subsystem: Methylglyoxal Metabolism